# Bacterial secretion system - Bacteroides cellulosilyticus
KEGG pathway bcel03070
Organism: Bacteroides cellulosilyticus (Prokaryotes > Bacteria > Bacteroidota > Bacteroides)
Derived from the reference map by orthology, which does not show that the pathway is active here.
Class: Environmental Information Processing > Membrane transport

Gram-negative bacteria secrete a wide range of proteins whose functions include biogenesis of organelles, such as pilli and flagella, nutrient acquisition, virulence, and efflux of drugs and other toxins. Six distinct secretion systems have been shown to mediate protein export through the inner and outer membranes of Gram-negative bacteria. These pathways are highly conserved throughout the Gram-negative bacterial species. In Gram-positive bacteria, secreted proteins are commonly translocated across the single membrane by the Sec pathway or the two-arginine (Tat) pathway.

Genes:
BcellWH2_00335: Outer membrane efflux protein [K12340]
oprM_1 (BcellWH2_00662): Outer membrane protein OprM precursor [K12340]
BcellWH2_01071: Outer membrane efflux protein [K12340]
BcellWH2_01223: Outer membrane efflux protein [K12340]
BcellWH2_01305: Outer membrane efflux protein [K12340]
BcellWH2_01643: Outer membrane efflux protein [K12340]
BcellWH2_01712: Outer membrane efflux protein [K12340]
BcellWH2_01807: outer membrane channel protein [K12340]
bepC (BcellWH2_02049): Outer membrane efflux protein BepC precursor [K12340]
BcellWH2_02255: outer membrane channel protein [K12340]
tolC_1 (BcellWH2_03456): Outer membrane protein TolC precursor [K12340]
tolC_2 (BcellWH2_03825): Outer membrane protein TolC precursor [K12340]
BcellWH2_03865: Outer membrane efflux protein [K12340]
BcellWH2_05408: multidrug resistance outer membrane protein MdtQ [K12340]
BcellWH2_03204: bifunctional preprotein translocase subunit SecD/SecF [K12257]
BcellWH2_03404: preprotein translocase subunit SecE [K03073]
BcellWH2_04476: preprotein translocase subunit SecG [K03075]
BcellWH2_03437: preprotein translocase subunit SecY [K03076]
BcellWH2_04636: preprotein translocase subunit YajC [K03210]
yidC (BcellWH2_00566): Membrane protein insertase YidC [K03217]
BcellWH2_04449: preprotein translocase subunit SecA [K03070; EC 7.4.2.8]
ftsY (BcellWH2_05339): Signal recognition particle receptor FtsY [K03110]
ffh (BcellWH2_04788): Signal recognition particle protein [K03106; EC 3.6.5.4]
BcellWH2_04038: twin arginine translocase protein
tatC (BcellWH2_04039): Sec-independent protein translocase protein TatC [K03118]
